MapMan bin: Protein homeostasis > ubiquitin-proteasome system > ubiquitin-fold protein conjugation > ubiquitin conjugation (ubiquitylation) > ubiquitin-ligase E3 activities > RING-domain E3 ligase activities > RING-H2-class ligase activities > BTL-subclass ligase
Species: Durio zibethinus
Database: MapMan bin assignment (PLAZA 5.0)
Identifier: 19.2.2.1.4.3.3.2
Parent bin: Protein homeostasis > ubiquitin-proteasome system > ubiquitin-fold protein conjugation > ubiquitin conjugation (ubiquitylation) > ubiquitin-ligase E3 activities > RING-domain E3 ligase activities > RING-H2-class ligase activities

Genes assigned to this bin (14):
- Duzib052G0719
- Duzib168G0985
- Duzib128G0334
- Duzib170G0001
- Duzib114G0071
- Duzib106G0436
- Duzib106G0666
- Duzib150G1533
- Duzib106G1871
- Duzib106G0013
- Duzib248G0616
- Duzib168G0321
- Duzib177G0500
- Duzib093G1084
